Target: MRC1
Organism: Homo sapiens
Evidence: text mining, prediction, high-throughput screens or automatic expansion of pathway diagrams; not curated as such by hand
Identifier: P22897
Protein name: Macrophage mannose receptor 1

Text-mined or predicted regulation:
- PPARG (Peroxisome proliferator-activated receptor gamma) induces transcription of MRC1 [GEREDB; PMID 14499109, 19535643]
- DNMT1 (DNA (cytosine-5)-methyltransferase 1) induces transcription of MRC1 [ExTRI; PMID 15312538]
- HIF1A (Hypoxia-inducible factor 1-alpha) induces transcription of MRC1 [ExTRI; PMID 18511603]